CNTN5
Organism: Bos taurus

Ligands in cell-cell communication lists:
APLP1: listed by ConnectomeDB2025; inferred from the human pair; PMID 34958801
APLP2: listed by ConnectomeDB2025; inferred from the human pair; PMID 34958801
APP (Amyloid-beta precursor protein (Fragment)): listed by ConnectomeDB2025; inferred from the human pair; PMID 34958801
PTPRG: listed by ConnectomeDB2025; inferred from the human pair; PMID 20133774